AGORA2 Microbacterium paraoxydans 77MFTsu3 2: Butanoate metabolism
Organism: Microbacterium paraoxydans 77MFTsu3 2
7 reactions and 7 genes.
Reactions are grouped by the subsystem they have in other AGORA2 strains.

1. (S)-3-Hydroxybutanoyl-coa[c] 3-epimerase (3HBCOAE), EC 5.1.2.3
   (S)-3-hydroxybutanoyl-CoA(4-) ⇌ (R)-3-hydroxybutanoyl-CoA(4-)  (cytoplasm)
   Genes: g.29982.CDS.1901 or g.29982.CDS.1901
   MetaNetX MNXR6494

2. acyl-CoA dehydrogenase (hexanoyl-CoA) (ACOAD2), EC 1.3.8.1
   H+ + trans-Hex-2-enoyl-CoA + NADH ⇌ Hexanoyl-CoA (n-C6:0CoA) + NAD+  (cytoplasm)
   Genes: g.29982.CDS.3008
   MetaNetX MNXR413

3. Hydroxymethylglutaryl-CoA lyase (HMGL), EC 4.1.3.4
   Hydroxymethylglutaryl-CoA → Acetoacetate + Acetyl-CoA  (cytoplasm)
   Genes: g.29982.CDS.148
   MetaNetX MNXR2984

4. succinate-semialdehyde dehydrogenase (NAD), reversible (SSALxr), EC 1.2.1.16, 1.2.1.24
   H2O + NAD+ + Succinic semialdehyde ⇌ 2 H+ + NADH + Succinate  (cytoplasm)
   Genes: g.29982.CDS.1120
   MetaNetX MNXR4909

5. succinate-semialdehyde dehydrogenase (NADP), reversible (SSALyr), EC 1.2.1.16
   H2O + NADP+ + Succinic semialdehyde ⇌ 2 H+ + NADPH + Succinate  (cytoplasm)
   Genes: g.29982.CDS.1120
   MetaNetX MNXR4910

6. acyl-CoA dehydrogenase (butanoyl-CoA) (ACOAD1), EC 1.3.8.1
   crotonoyl-CoA(4-) + H+ + NADH ⇌ Butanoyl-CoA + NAD+  (cytoplasm)
   Genes: g.29982.CDS.3008 or g.29982.CDS.2115 or g.29982.CDS.3268
   MetaNetX MNXR410

7. acyl-CoA dehydrogenase (butanoyl-CoA) (ACOAD1fi)
   Butanoyl-CoA + FAD → crotonoyl-CoA(4-) + FADH2  (cytoplasm)
   Genes: g.29982.CDS.1435